MapMan bin: Cell division > cell cycle organisation > cell cycle control > CYCLIN regulatory protein activities > regulatory protein (CYCD)
Species: Zea mays
Database: MapMan bin assignment (MapMan store resource 537)
Identifier: 13.2.1.1.4
Parent bin: Cell division > cell cycle organisation > cell cycle control > CYCLIN regulatory protein activities

Genes assigned to this bin (19):
LOC100273934, LOC100282689, LOC100285752, LOC100285876, LOC100383217, LOC100501413, LOC100502214, LOC103626055, LOC103640510, LOC103643161, LOC103647502, LOC103652661, LOC541915, LOC541916, LOC732735, Zm00001d029407, Zm00001d038580, Zm00001d044984, Zm00001d049334
